A KEGG organism pathway
Organism: Novilysobacter avium (Prokaryotes > Bacteria > other Gammaproteobacteria > Novilysobacter)
Derived from the reference map by orthology, which does not show that the pathway is active here.

[Reactions]
L-Asparagine => L-Aspartate. L-Asparagine + H2O <=> L-Aspartate + Ammonia (R00485, EC 3.5.1.1). Catalysed by L-asparaginase: INQ42_02370; L-asparaginase / beta-aspartyl-peptidase: INQ42_10225.
3-Cyano-L-alanine => gamma-Glutamyl-beta-cyanoalanine. 3-Cyano-L-alanine + L-Glutamate <=> gamma-Glutamyl-beta-cyanoalanine + H2O (R03970, EC 2.3.2.2). Catalysed by gamma-glutamyltranspeptidase / glutathione hydrolase: ggt (INQ42_04740), INQ42_11275, ggt (INQ42_11285).
3-Aminopropiononitrile => gamma-Glutamyl-beta-aminopropiononitrile. 3-Aminopropiononitrile + L-Glutamate <=> gamma-Glutamyl-beta-aminopropiononitrile + H2O (R03971, EC 2.3.2.2). Catalysed by gamma-glutamyltranspeptidase / glutathione hydrolase: ggt, INQ42_11275.
Glycine <=> L-Serine. 5,10-Methylenetetrahydrofolate + Glycine + H2O <=> Tetrahydrofolate + L-Serine (R00945, EC 2.1.2.1). Catalysed by glycine hydroxymethyltransferase: INQ42_02320.

This pathway is Cyanoamino acid metabolism - Novilysobacter avium.
KEGG pathway lavi00460
Class: Metabolism > Metabolism of other amino acids
